Organism: Rattus norvegicus (translated from human by orthology)
Evidence: text mining, prediction, high-throughput screens or automatic expansion of pathway diagrams; not curated as such by hand

Text-mined or predicted regulation:
Transcription factors without a cited paper, each regulates transcription of [this gene product]: A0A8I5ZMQ8, Esr1, Fos, Foxa1, Gata2, Tfap2c, Tp53 [PAZAR, DoRothEA confidence D]

Target: Or1m1
Identifier: D3ZM97